Organism: Helianthus annuus. Proteins placed by automatic annotation (unreviewed entries).

Member: gamma-glutamyltransferase (EC 2.3.2.2); glutathione gamma-glutamate hydrolase (EC 3.4.19.13). Genes: GGT3 (HannXRQ_Chr12g0355251, A0A251SZT6)
  an N-terminal (5-L-glutamyl)-[peptide] + an alpha-amino acid = 5-L-glutamyl amino acid + an N-terminal L-alpha-aminoacyl-[peptide] [RHEA:23904]
  glutathione + H2O = L-cysteinylglycine + L-glutamate [RHEA:28807]
  an S-substituted glutathione + H2O = an S-substituted L-cysteinylglycine + L-glutamate [RHEA:59468]
Member: glutathione gamma-glutamate hydrolase (EC 3.4.19.13); gamma-glutamyltransferase (EC 2.3.2.2). Genes: GGT1 (HannXRQ_Chr03g0060911, A0A251V4U7)
  glutathione + H2O = L-cysteinylglycine + L-glutamate [RHEA:28807]
  an N-terminal (5-L-glutamyl)-[peptide] + an alpha-amino acid = 5-L-glutamyl amino acid + an N-terminal L-alpha-aminoacyl-[peptide] [RHEA:23904]
  an S-substituted glutathione + H2O = an S-substituted L-cysteinylglycine + L-glutamate [RHEA:59468]

Pathway: glutathione metabolism (sulfur metabolism) in Helianthus annuus.
